7,8-dihydroneopterin triphosphate biosynthesis in Ferriphaselus amnicola

Class: Cofactor biosynthesis. Proteins placed by automatic annotation (unreviewed entries).

Sub-pathway: 7,8-dihydroneopterin triphosphate from GTP
Step 1 of 1: GTP cyclohydrolase I (EC 3.5.4.16). Genes: folE2 (OYT1_ch1501, A0A2Z6GD03)
  GTP + H2O = 7,8-dihydroneopterin 3'-triphosphate + formate + H(+) [RHEA:17473]
